Drought escape (DE) via ABA-dependent pathway

Organism: Vigna radiata
Source: Plant Reactome R-VRA-9928995

Inferred computationally, by protein orthology, from the curated rice pathway; names of forms and residue numbers follow that pathway's proteins.

Part of: Mild drought

Steps (the source gives no order; links and order are inferred where one step's product is used by another):

(1) Expression of bZIP23 (ABA-dependent)
Outputs: Homologues of OsAREB8
Location: nucleoplasm
Activators (+): ABA
Where:
  Homologues of OsAREB8 = any of LOC106769302, LOC106762293
  ABA = (+)-abscisate
Leads to: step 2

(2) Expression of TOC1 (ABA-dependent)
Outputs: Homologues of TOC1
Location: nucleoplasm
Activators (+): Homologues of OsAREB8
Where:
  Homologues of TOC1 = any of LOC106756669, LOC106769035

(3) Expression of Ehd2 (ABA-dependent)
Outputs: LOC106756711
Location: nucleoplasm

(4) Expression of PhyB (ABA-dependent)
Outputs: LOC106754114
Location: nucleoplasm
Inhibited by: ABA

Participating genes (6): LOC106754114, LOC106756669, LOC106756711, LOC106762293, LOC106769035, LOC106769302